Organism: Setaria italica
Source: MapMan bin assignment (PLAZA 5.0)

Genes assigned to this bin (7):
Seita.1G078600, Seita.2G119500, Seita.4G260000, Seita.5G428200, Seita.6G040100, Seita.7G247100, Seita.8G116500

MapMan bin: Multi-process regulation > Rop-GTPase regulatory system > ROP GTPase effector activities > GTPase effector (RIC)
Identifier: 27.4.5.2
Parent bin: Multi-process regulation > Rop-GTPase regulatory system > ROP GTPase effector activities
